Path2Models BMID000000141254: Butanoate metabolism
Organism: Gallus gallus
22 reactions and 34 genes.
The model assigns no subsystems; reactions are grouped by the KEGG pathway of their KEGG reaction, so a group may be only a fragment of its pathway. Arrows are two-way because the pipeline did not curate directions.

1. Butanoyl-CoA:oxygen 2-oxidoreductase, EC 1.3.3.6, 1.3.8.1, 1.3.8.7, 1.3.99.-, 1.3.99.2, 1.3.99.3
   H(+) + crotonoyl-CoA(4-) + FADH2 ⇌ H(+) + butanoyl-CoA + FAD  (intracellular)
   Genes: ACADSB or ACADS or ACOX1 or ACOX3
   KEGG R01175

2. Butanoyl-CoA:(acceptor) 2,3-oxidoreductase, EC 1.3.1.44, 1.3.8.1, 1.3.99.2
   H(+) + NADH(2-) + crotonoyl-CoA(4-) ⇌ butanoyl-CoA + NAD(+)  (intracellular)
   Genes: ACADS or ACOX1 or ACOX3 or ACADSB
   KEGG R01171

3. Butanoate:CoA ligase (AMP-forming), EC 6.2.1.2, 6.2.1.30
   diphosphate(3-) + AMP + butanoyl-CoA ⇌ CoA + ATP + butyrate  (intracellular)
   Genes: ACSM4 or ACSM5 or ACSM3
   KEGG R01176

4. Butanoyl-CoA:acetate CoA-transferase, EC 2.8.3.8
   acetyl-CoA(4-) + butyrate ⇌ butanoyl-CoA + acetate  (intracellular)
   Genes: ACSM4 or ACSM5 or ACSM3
   KEGG R01179

5. (S)-3-Hydroxybutanoyl-CoA:NAD+ oxidoreductase, EC 1.1.1.157, 1.1.1.211, 1.1.1.35
   H(+) + NADH(2-) + acetoacetyl-CoA(4-) ⇌ (S)-3-hydroxybutanoyl-CoA(4-) + NAD(+)  (intracellular)
   Genes: HADH or EHHADH
   KEGG R01975

6. (S)-3-Hydroxybutanoyl-CoA hydro-lyase, EC 4.2.1.-, 4.2.1.116, 4.2.1.17, 4.2.1.55
   H2O + crotonoyl-CoA(4-) ⇌ (S)-3-hydroxybutanoyl-CoA(4-)  (intracellular)
   Genes: HADHA or EHHADH or ECHS1
   KEGG R03026

7. (S)-3-Hydroxybutanoyl-CoA:NADP+ oxidoreductase, EC 1.1.1.157, 1.1.1.35
   H(+) + acetoacetyl-CoA(4-) + NADPH ⇌ (S)-3-hydroxybutanoyl-CoA(4-) + NADP(+)  (intracellular)
   Genes: HADH or EHHADH
   KEGG R01976

8. Succinate-semialdehyde:NADP+ oxidoreductase, EC 1.2.1.16, 1.2.1.79
   2 H(+) + succinate(2-) + NADPH ⇌ 4-oxobutanoate + H2O + NADP(+)  (intracellular)
   Genes: ALDH5A1
   KEGG R00714

9. Succinate-semialdehyde:NAD+ oxidoreductase, EC 1.2.1.16, 1.2.1.24
   2 H(+) + NADH(2-) + succinate(2-) ⇌ 4-oxobutanoate + H2O + NAD(+)  (intracellular)
   Genes: ALDH5A1
   KEGG R00713

10. (R)-3-Hydroxybutanoate:NAD+ oxidoreductase, EC 1.1.1.30
   (R)-3-hydroxybutanoate + NAD(+) ⇌ H(+) + NADH(2-) + acetoacetate  (intracellular)
   Genes: BDH2 or BDH1A
   KEGG R01361

11. (S)-3-hydroxy-3-methylglutaryl-CoA acetoacetate-lyase (acetyl-CoA-forming), EC 4.1.3.4
   acetoacetate + acetyl-CoA(4-) ⇌ (3S)-3-hydroxy-3-methylglutaryl-CoA(5-)  (intracellular)
   Genes: HMGCL
   KEGG R01360

12. acetyl-CoA:acetoacetyl-CoA C-acetyltransferase (thioester-hydrolysing, carboxymethyl-forming), EC 2.3.3.10, 4.1.3.5
   H(+) + CoA + (3S)-3-hydroxy-3-methylglutaryl-CoA(5-) ⇌ acetoacetyl-CoA(4-) + H2O + acetyl-CoA(4-)  (intracellular)
   Genes: HMGCS1 or HMGCS2
   KEGG R01978

13. Acetyl-CoA:acetyl-CoA C-acetyltransferase, EC 2.3.1.16, 2.3.1.9
   CoA + acetoacetyl-CoA(4-) ⇌ 2 acetyl-CoA(4-)  (intracellular)
   Genes: ACAT1 or ACAT2
   KEGG R00238

14. Acetyl-CoA:formate C-acetyltransferase, EC 1.97.1.4, 2.3.1.54
   CoA + pyruvate ⇌ acetyl-CoA(4-) + formate  (intracellular)
   Genes: PDHB or DLD or PDHA2 or DLAT or PDHX
   KEGG R00212

15. pyruvate:ferredoxin 2-oxidoreductase (CoA-acetylating), EC 1.2.7.-, 1.2.7.1
   H(+) + CO(2) + reduced ferredoxin + acetyl-CoA(4-) ⇌ CoA + oxidized ferredoxin + pyruvate  (intracellular)
   Genes: PDHB or DLD or PDHA2 or DLAT or PDHX
   KEGG R01196

16. 4-aminobutyrate transaminase (pyruvate dependent), EC 2.6.1.-, 2.6.1.96
   4-oxobutanoate + L-alanine zwitterion ⇌ 4-aminobutanoate + pyruvate  (intracellular)
   Genes: ABAT
   KEGG R10178

17. 4-aminobutanoate:2-oxoglutarate aminotransferase, EC 2.6.1.19
   4-oxobutanoate + L-glutamate ⇌ 4-aminobutanoate + 2-oxoglutarate  (intracellular)
   Genes: ABAT
   KEGG R01648

18. L-glutamate 1-carboxy-lyase (4-aminobutanoate-forming), EC 4.1.1.15, 4.1.1.19
   H(+) + L-glutamate ⇌ CO(2) + 4-aminobutanoate  (intracellular)
   Genes: GAD2 or GAD1
   KEGG R00261

19. 2-Hydroxyglutarate:(acceptor) 2-oxidoreductase, EC 1.1.99.2
   H(+) + 2-hydroxyglutarate(2-) + FAD ⇌ H(+) + 2-oxoglutarate + FADH2  (intracellular)
   Genes: L2HGDH
   KEGG R03534

20. succinyl-CoA:acetoacetate CoA-transferase, EC 2.8.3.5
   acetoacetate + succinyl-CoA(5-) ⇌ acetoacetyl-CoA(4-) + succinate(2-)  (intracellular)
   Genes: OXCT1
   KEGG R00410

21. Acetoacetate:CoA ligase (AMP-forming), EC 6.2.1.16
   diphosphate(3-) + acetoacetyl-CoA(4-) + AMP ⇌ CoA + acetoacetate + ATP  (intracellular)
   Genes: AACS
   KEGG R01357

22. Succinate:ubiquinone oxidoreductase, EC 1.3.5.1
   succinate(2-) + Ubiquinone ⇌ Ubiquinol + fumarate(2-)  (intracellular)
   Genes: SDHC or SDHB or SDHA or SDHD or SDHB
   KEGG R02164

Genes: SDHC, SDHB, SDHA, SDHD, ACADSB, ACADS, ACOX1, ACOX3, HADH, EHHADH, HADHA, ECHS1, ACAT1, ACAT2, HMGCS1, HMGCS2, HMGCL, BDH2, BDH1A, OXCT1, ALDH5A1, ABAT, GAD2, GAD1, AACS, ACSM4, ACSM5, ACSM3, L2HGDH, PDHB, DLD, PDHA2, DLAT, PDHX